Pathway: Phototransduction - fly - Petromyzon marinus (sea lamprey)
KEGG pathway pmrn04745
Organism: Petromyzon marinus (sea lamprey) (Eukaryotes > Animals > other Vertebrates > Jawless fishes)
Projected from a reference pathway through KEGG orthologs, so not all of it need apply to this organism.
Class: Organismal Systems > Sensory system

Interactions and regulation (reference wiring, genes placed by orthology)
* CALML4 group (CALML4, 116943208 [CALM], 116947290 [CALM], 116947843 [CALM], 116948322 [CALM], 116955399 [CALM], 116955848 [CALM], 116958597 [CALM]) binds MYO3A.
* MYO3A binds 116946217 [ACTB_G1]/116951639 [ACTB_G1].
* 116941327 [GNAQ]/116942101 [GNAQ]/116950626 [GNAQ] activates PLCB1 group (PLCB1, 116943154 [PLCB], 116948421 [PLCB], 116953936 [PLCB]).
* PLCB1 group activates Diacylglycerol and D-myo-Inositol 1,4,5-trisphosphate.
* Diacylglycerol activates 103091824 [PRKCA]/116951511 [PRKCA].
* Calcium cation activates 103091824 [PRKCA]/116951511 [PRKCA].
* Calcium cation binds CALML4 group.

Genes
* 116938077: beta-adrenergic receptor kinase 2 [K00910; EC 2.7.11.15]
* CALML4 (116937812): calmodulin-like protein 4 [K02183]
* 116943208: calmodulin-A isoform X1 [K02183]
* 116947290: calmodulin-alpha-like [K02183]
* 116947843: calmodulin-1 [K02183]
* 116948322: calmodulin-1-like [K02183]
* 116955399: calmodulin-like [K02183]
* 116955848: calcium-binding protein 2-like [K02183]
* 116958597: calmodulin-like isoform X1 [K02183]
* 103091824: protein kinase C alpha type isoform X1 [K02677; EC 2.7.11.13]
* 116951511: protein kinase C alpha type-like [K02677; EC 2.7.11.13]
* 116940339: calcium/calmodulin-dependent protein kinase type II delta chain isoform X1 [K04515; EC 2.7.11.17]
* 116951021: calcium/calmodulin-dependent protein kinase type II delta chain-like isoform X1 [K04515; EC 2.7.11.17]
* 116941327: guanine nucleotide-binding protein G(q) subunit alpha [K04634]
* 116942101: guanine nucleotide-binding protein G(q) subunit alpha-like [K04634]
* 116950626: guanine nucleotide-binding protein G(q) subunit alpha-like [K04634]
* 116946217: actin, cytoplasmic 2-like [K05692]
* 116951639: actin, cytoplasmic type 5 [K05692]
* PLCB1 (116939736): 1-phosphatidylinositol 4,5-bisphosphate phosphodiesterase beta-1 [K05858; EC 3.1.4.11]
* 116943154: 1-phosphatidylinositol 4,5-bisphosphate phosphodiesterase beta-1-like isoform X1 [K05858; EC 3.1.4.11]
* 116948421: 1-phosphatidylinositol 4,5-bisphosphate phosphodiesterase beta-1-like isoform X1 [K05858; EC 3.1.4.11]
* 116953936: 1-phosphatidylinositol 4,5-bisphosphate phosphodiesterase beta-4-like [K05858; EC 3.1.4.11]
* MYO3A (116938706): myosin-IIIb-like isoform X1 [K08834; EC 2.7.11.1]
* DAGLA (116944417): sn1-specific diacylglycerol lipase alpha [K13806; EC 3.1.1.116]
* 116949645: sn1-specific diacylglycerol lipase beta-like isoform X1 [K13806; EC 3.1.1.116]
* DAGLB (116956151): sn1-specific diacylglycerol lipase beta isoform X1 [K13806; EC 3.1.1.116]
* 116955688: LOW QUALITY PROTEIN: serine/threonine-protein phosphatase with EF-hands 2-like [K13807; EC 3.1.3.16]
